Reactions with no subsystem in Lachnoanaerobaculum umeaense
Subsystem of 617123.56 (emmamglass/ProbioticsAndWomensHealth), a genome-scale metabolic model of Lachnoanaerobaculum umeaense. It holds 96 reactions and 109 genes.
Identifiers like scl:sce2847 are KEGG genes, often of other species, which seem to stand in for this genome's matching genes.

- 2 GTP <-> 2 PPi + cdiGMP + 2 H+ in the cytosol. Pled (EC 2.7.7.65), encoded by scl:sce2847 or pgo:FSB84_16470 or ddf:DEFDS_0225 or emx:FKV68_06955 or kst:KSMBR1_1896 or awa:AA650_14330 or age:AA314_03052 or sbx:CA265_01480 or nlc:EBAPG3_012010 or dap:Dacet_1843 or mpur:MARPU_09760 or mbd:MEBOL_005078 or drm:Dred_1554 or wsu:WS0344 or gba:J421_2715 or nap:C3L23_05350.
- N-Acetylmuramoyl-Ala + H2O <-> N-Acetyl-D-muramoate + L-Alanine in the cytosol. N-Acetylmuramoyl-Ala amidohydrolase (EC 3.5.1.28), encoded by pmq:PM3016_5419 or pfae:AJGP001_13730 or cbei:LF65_02596 or bgy:BGLY_3210 or eat:EAT1b_2208 or lua:D4A81_08510 or smb:smi_0478 or cth:Cthe_0605 or cbol:CGC65_22710 or lua:D4A81_00800 or csr:Cspa_c56670 or strn:SNAG_0077 or dor:Desor_1520 or bcy:Bcer98_1721 or bha:BH3665 or gmo:NCTC11323_00680 or lua:D4A81_05405 or asm:MOUSESFB_0218.
- 0.05 L-Histidine + 0.5 L-Alanine + 0.25 L-Arginine + 0.5 L-Asparagine + 0.5 L-Aspartate + 0.05 L-Cysteine + 0.25 L-Glutamine + 0.5 L-Glutamate + 0.5 Glycine + 0.5 L-Isoleucine + 0.5 L-Leucine + 0.5 L-Lysine + 0.25 L-Methionine + 0.5 L-Phenylalanine + 0.25 L-Proline + 0.5 L-Serine + 0.5 L-Threonine + 0.05 L-Tryptophan + 0.25 L-Tyrosine + 0.5 L-Valine + H2O + 20 ATP -> Protein biosynthesis + 20 ADP + 20 Phosphate in the cytosol. Protein biosynthesis, no gene assigned.
- 0.4 Protein biosynthesis + 0.15 RNA transcription + 0.05 DNA replication + 0.05 Lipid + 0.2 Cell Wall polymer + 0.2 Cofactor Pool + 20 H2O + 20 ATP -> Biomass + 20 ADP + 20 Phosphate in the cytosol. Biomass Reaction, no gene assigned.
- Citrate <-> Acetate + Oxaloacetate in the cytosol. Citrate Oxaloacetate-Lyase (Forming Acetate From The Pro-S Carboxymethyl Group Of Citrate) (EC 4.1.3.6), encoded by gal:A0U94_14210.
- H2S2O3 + O-Acetyl-L-serine + trdrd <-> Sulfite + trdox + Acetate + H+ + L-Cysteine in the cytosol. O3-Acetyl-L-serine acetate-lyase (adding hydrogen sulfide) (EC 2.5.1.47, 2.5.1.49), encoded by lua:D4A81_04955 or lua:D4A81_07930.
- 3 H2O + NADP + H2S <-> NADPH + 5 H+ + Sulfite in the cytosol. Hydrogen Sulfide Nadp Oxidoreductase, no gene assigned.
- 3 H2O + H2S + 3 Oxidizedferredoxin <-> 6 H+ + Sulfite + 3 Reducedferredoxin in the cytosol. Sulphite Reductase (EC 1.8.7.1), no gene assigned.
- 2 Reducedferredoxin + 2 H+ <-> 2 Oxidizedferredoxin + H2 in the cytosol. (FeFe)-hydrogenase (EC 1.12.7.2, 1.12.99.-), encoded by nth:Nther_0884 or dat:HRM2_26580.
- Neurosporene + H2 -> zeta-Carotene in the cytosol. Zeta Carotene Hydrogen Donor Oxygen Oxidoreductase, encoded by bpb:bpr_I2658.
- O2 + Phenylacetyl-CoA + H2 <-> 1,2-Dihydroxy-1,2-dihydrophenylacetyl-CoA in the cytosol. Phenylacetyl-CoA oxygenase/reductase, no gene assigned.
- 1,2-Dihydroxy-1,2-dihydrophenylacetyl-CoA + 2 H2O + CoA <-> Acetyl-CoA + H+ + (3S)-3-Hydroxyadipyl-CoA + H2 in the cytosol. 1,2-Dihydroxy-1,2-dihydrophenylacetyl-CoA Hydratase/Isomerase/Ketothiolase complex, no gene assigned.
- L-2-Amino-4-(hydroxymethylphosphinyl)butanoate + Acetyl-CoA <-> N-Acetylphinothricin + CoA + H+ in the cytosol. acetyl-CoA:phosphinothricin N-acetyltransferase (EC 2.3.1.183), encoded by sco:SCO3203.
- Acetyl-CoA + Carboxybiotin-carboxyl-carrier protein <-> Malonyl-CoA + Holo-[carboxylase] in the cytosol. Acetyl-Coa Carboxylase (Biotin-Dependent) (EC 6.4.1.2), encoded by lfr:LC40_0226.
- 14 NADPH + Acetyl-CoA + 20 H+ + 7 Malonyl-CoA -> 6 H2O + 14 NADP + 8 CoA + 7 CO2 + Palmitate in the cytosol. B-Ketoacyl Synthetase (Palmitate, N-C16:0), no gene assigned.
- 1,2-dihexadecanoyl-sn-glycerol 3-phosphate + H2O <-> 2-hexadecanoyl-sn-glycerol 3-phosphate + H+ + Palmitate in the cytosol. Phospholipase A1 (phosphatidate, n-C16:0) (periplasm) (EC 3.1.1.32), no gene assigned.
- H2O + 2-hexadecanoyl-sn-glycerol 3-phosphate <-> 2 H+ + Glycerol-3-phosphate + Palmitate in the cytosol. Lysophospholipase L2 (2-acylglycerophosphotidate, n-C16:0) (EC 3.1.1.5), no gene assigned.
- Glycerol-3-phosphate + Myristoyl-ACP <-> 1-tetradecanoyl-sn-glycerol 3-phosphate + ACP in the cytosol. glycerol-3-phosphate acyltransferase (C14:0) (EC 2.3.1.15), no gene assigned.
- 1-tetradecanoyl-sn-glycerol 3-phosphate + H+ + Myristoyl-ACP <-> 1,2-ditetradecanoyl-sn-glycerol 3-phosphate + ACP in the cytosol. 1-tetradecanoyl-sn-glycerol 3-phosphate O-acyltransferase (n-C14:0) (EC 2.3.1.51), no gene assigned.
- ATP + 1,2-Diacyl-sn-glycerol ditetradecanoyl <-> 1,2-ditetradecanoyl-sn-glycerol 3-phosphate + ADP in the cytosol. diacylglycerol kinase (n-C14:0) (EC 2.7.1.107), no gene assigned.
- CDP-1,2-ditetradecanoylglycerol + H2O <-> CMP + H+ + 1,2-ditetradecanoyl-sn-glycerol 3-phosphate in the cytosol. CDP-Diacylglycerol pyrophostatase (n-C14:0) (EC 3.6.1.26), no gene assigned.
- 1-octadecanoyl-sn-glycerol 3-phosphate + H2O <-> H+ + Glycerol-3-phosphate + ocdca in the cytosol. Lysophospholipase L1 (2-acylglycerophosphotidate, n-C18:0) (periplasm) (EC 3.1.1.5), no gene assigned.
- CDP-1,2-dihexadecanoylglycerol + Glycerol-3-phosphate <-> CMP + Phosphatidylglycerophosphate dihexadecanoyl in the cytosol. Phosphatidylglycerol synthase (n-C16:0) (EC 2.7.8.5), no gene assigned.
- 0.005 Phosphatidylglycerophosphate ditetradecanoyl + 0.005 Phosphatidylglycerophosphate dihexadecanoyl + 0.005 Diglucosyl-1,2 dimyristoylglycerol + 0.005 Phosphatidylglycerol dioctadecanoyl + 0.005 Diglucosyl-1,2 dipalmitoylglycerol + 0.005 Monoglucosyl-1,2 dipalmitoylglycerol + 0.005 Monoglucosyl-1,2 dimyristoylglycerol -> Lipid in the cytosol. Lipid composition, no gene assigned.
- CDP-1,2-ditetradecanoylglycerol + Glycerol-3-phosphate <-> CMP + Phosphatidylglycerophosphate ditetradecanoyl in the cytosol. Phosphatidylglycerol synthase (n-C14:0) (EC 2.7.8.5), no gene assigned.
- 1,2-dioctadecanoyl-sn-glycerol 3-phosphate + H2O <-> 2 H+ + ocdca + 1-octadecanoyl-sn-glycerol 3-phosphate in the cytosol. Phospholipase A2 (phosphatidate, n-C18:0) (periplasm) (EC 3.1.1.4), no gene assigned.
- 16 NADPH + Acetyl-CoA + 23 H+ + 8 Malonyl-CoA -> ocdca + 7 H2O + 16 NADP + 9 CoA + 8 CO2 in the cytosol. B-Ketoacyl Synthetase (Octadecanoate), no gene assigned.
- ATP + H2CO3 + Holo-[carboxylase] <-> Carboxybiotin-carboxyl-carrier protein + ADP + Phosphate + H+ in the cytosol. biotin carboxylase (EC 6.3.4.14), encoded by lua:D4A81_11640.
- 0.005 ABEE + 0.005 Mn2+ + 0.005 Na+ + 0.005 Ca2+ + 0.005 K+ + 0.005 BIOT + 0.005 PAN + 0.005 Pyridoxol + 0.005 Folate + 0.005 Nicotinamide + 0.005 Riboflavin + 0.005 Thiamin + 0.005 Co2+ + 0.005 Mg + 0.005 Fe2+ + 0.005 Cl- + 0.005 Acetyl-CoA + 0.0005 CoA + 0.0005 FAD + 0.005 NAD + 0.005 NADH + 0.005 NADP + 0.005 NADPH + 0.005 ATP + 0.005 ADP + 0.5 Phosphate + 0.005 PPi + 0.005 GTP + 0.005 GDP -> Cofactor Pool in the cytosol. Cofactor Pool, no gene assigned.
- 40 H2O + 40 ATP + N2 + 12 Reduced-ferredoxins <-> 40 ADP + 40 Phosphate + 2 NH3 + 26 H+ + 3 H2 + 12 Oxidized-ferredoxins in the cytosol. rxn41598_c (EC 1.18.6.2), no gene assigned.
- 8 ferredoxin (reduced) 2[4Fe-4S] + 32 H2O + 32 ATP + N2 <-> 8 ferredoxin (oxidized) 2[4Fe-4S] + 32 ADP + 32 Phosphate + 2 NH3 + 22 H+ + H2 in the cytosol. nitrogenase, no gene assigned.
- CoA + Phenylpyruvate + 2 ferredoxin (oxidized) 2[4Fe-4S] <-> CO2 + H+ + Phenylacetyl-CoA + 2 ferredoxin (reduced) 2[4Fe-4S] in the cytosol. indolepyruvate ferredoxin oxidoreductase (phenylpyvurate), no gene assigned.
- L-Cysteine + O-Succinyl-L-homoserine -> Cystathionine + Succinate + H+ in the cytosol. O-Succinylhomoserine (Thiol)-Lyase (EC 2.5.1.48), encoded by lua:D4A81_01645.
- Citrate <-> Isocitrate in the cytosol. Aconitate Hydratase, Glyoxysome (EC 4.2.1.3), encoded by lua:D4A81_05695.
- Monocarboxylic acid amide + H2O <-> Carboxylic acid + NH3 in the cytosol. Monocarboxylic acid amide amidohydrolase (EC 3.5.1.4), encoded by lbw:C3V36_01925 or vei:Veis_0353 or fbt:D770_25305 or lagg:B0E33_10030.
- 2-Glyceride + H2O <-> Carboxylic acid + H+ + Glycerol in the cytosol. 2-Acylglycerol Acylhydrolase (EC 3.1.1.23), encoded by pcq:PcP3B5_19850.
- 2 Phosphatidylglycerol dioctadecanoyl <-> cardiolipin tetraoctadecanoyl + Glycerol in the cytosol. cardiolipin synthase (periplasmic, n-C18:0), no gene assigned.
- cardiolipin tetraoctadecanoyl + H2O <-> 1,2-dioctadecanoyl-sn-glycerol 3-phosphate + Phosphatidylglycerol dioctadecanoyl in the cytosol. cardiolipin hydrolase (periplasm, n-C18:0), no gene assigned.
- H2O + Adenosine 3-5-bisphosphate -> Phosphate + AMP in the cytosol. 3'(2'),5'-BISPHOSPHATE-NUCLEOTIDASE-RXN (EC 3.1.3.7), encoded by dal:Dalk_2742 or lua:D4A81_08430 or bbd:Belba_1486 or lua:D4A81_05505 or kst:KSMBR1_2007.
- Adenylylselenate + ATP <-> 3'-Phosphoadenylylselenate + ADP + H+ in the cytosol. ATP:adenylylsulfate 3'-phosphotransferase (EC 2.7.1.25), encoded by bob:GN304_01215 or aper:A0U91_02320 or rpb:RPB_1042 or brk:CWS35_01960 or pcay:FRD00_13355 or bsym:CIT39_26695.
- 2 S-Adenosyl-L-methionine + Cobalt-precorrin 6B <-> Cobalt-precorrin 8 + 2 S-Adenosyl-homocysteine + CO2 + H+ in the cytosol. precorrin-6Y C5,15-methyltransferase (decarboxylating) (EC 2.1.1.132), encoded by mig:Metig_1024.
- 2-Hydroxyethyl-ThPP + Pyruvate <-> TPP + (2S)-2-hydroxy-2-methyl-3-oxobutanoate in the cytosol. (S)-2-Acetolactate pyruvate-lyase (carboxylating) (EC 2.2.1.6), encoded by lua:D4A81_00840 or lua:D4A81_00445 or lua:D4A81_05770.
- 2-Oxobutyrate + 2-Hydroxyethyl-ThPP <-> 2-Aceto-2-hydroxybutanoate + TPP in the cytosol. (S)-2-Aceto-2-hydroxybutanoate pyruvate-lyase (carboxylating) (EC 2.2.1.6), encoded by lua:D4A81_00840 or lua:D4A81_00445 or lua:D4A81_05770.
- Pyruvate + 2-Hydroxyethyl-ThPP <-> TPP + ALCTT in the cytosol. 2-Acetolactate pyruvate-lyase (carboxylating) (EC 2.2.1.6), encoded by lua:D4A81_00840 or lua:D4A81_00445 or lua:D4A81_05770.
- dTDPglucose <-> dTDP-galactose in the cytosol. dTDPglucose 4-epimerase (EC 5.1.3.2), encoded by lua:D4A81_02475 or lua:D4A81_06420 or lua:D4A81_00450.
- 3-Methyl-2-oxobutanoate + Lipoamide + H+ -> S-(2-Methylpropionyl)-dihydrolipoamide + CO2 in the cytosol. 3-Methyl-2-Oxobutanoate:Lipoamide Oxidoreductase(Decarboxylating And Acceptor-2-Methylpropanoylating) (EC 1.2.4.4), encoded by sta:STHERM_c19760.
- 2-Oxo-3-methylvalerate + H+ + Lipoamide <-> S-(2-Methylbutanoyl)-dihydrolipoamide + CO2 in the cytosol. 2-oxoisovalerate dehydrogenase, putative / 3-methyl-2-oxobutanoate dehydrogenase, putative / branched-chain alpha-keto acid dehydrogenase E1 alpha subunit, putative (EC 1.2.4.4), encoded by sta:STHERM_c19760.
- Base Q + tRNA guanine <-> tRNA queuine + Guanine in the cytosol. tRNA-guanine:queuine tRNA-ribosyltransferase (EC 2.4.2.29), encoded by psf:PSE_3210 or lua:D4A81_08720.
- D-Glucuronyl-N-acetyl-1,3-beta-D-galactosaminylproteoglycan + UDP-N-acetyl-D-galactosamine <-> N-Acetyl-beta-D-galactosaminyl-1,4-beta-D-glucuronyl-N-acetyl-1,3- beta-D-galactosaminylproteoglycan + UDP in the cytosol. Udp-N-Acetyl-D-Galactosamine:D-Glucuronyl-N-Acetyl-1,3-Beta-D-Galactosaminylproteoglycan Beta-1,4-N-Acetylgalactosaminyltransferase (EC 2.4.1.175), encoded by cph:Cpha266_2341.
- N-Acetyl-beta-D-glucosamine + ATP <-> 2-acetamido-2-deoxy-1-O-phosphonato-alpha-D-glucopyranose + ADP + H+ in the cytosol. ATP:N-acetyl-D-glucosamine 1-phosphotransferase (EC 2.7.1.162), encoded by same:SAMCFNEI73_Ch0038 or sgn:SGRA_0649.
- N-Acetyl-D-hexosamine + ATP <-> 2-acetamido-2-deoxy-1-O-phosphonato-alpha-D-glucopyranose + ADP + H+ in the cytosol. ATP:N-acetyl-D-hexosamine 1-phosphotransferase (EC 2.7.1.162), encoded by bbf:BBB_0978.
- UDP-L-arabinofuranose <-> UDP-L-arabinose in the cytosol. Os03g0599800 protein (EC 5.4.99.30), encoded by lua:D4A81_02480 or lua:D4A81_01315.
- H2O + Melibiose <-> Galactose + ALPHA-D-GLUCOSE in the cytosol. Melibiose Galactohydrolase (Glc-A), encoded by lua:D4A81_03700 or bhan:CGC63_02500.
- D-Glucose + Galactose -> LACT + H2O in the cytosol. B-Galactosidase (EC 3.2.1.108, 3.2.1.23), encoded by byl:A4V09_00020 or lua:D4A81_07410 or lua:D4A81_00940 or lua:D4A81_00075.
- UDP-galactose + ALPHA-D-GLUCOSE <-> UDP + LACT in the cytosol. UDP-galactose:D-glucose 4-beta-D-galactotransferase (EC 2.4.1.22), no gene assigned.
- tRNA uridine + C15812 + ATP <-> tRNA containing s2U + C15811 + PPi + AMP in the cytosol. [enzyme]-S-sulfanylcysteine:tRNA-uridine sulfurtransferase(ATP-hydrolysing) (EC 2.8.1.4), encoded by lua:D4A81_08330.
- Purine + Ribose 1-phosphate -> Nebularine + Phosphate in the cytosol. Purine-Nucleoside:Phosphate Ribosyltransferase (EC 2.4.2.1), encoded by lua:D4A81_07605.
- Cyanoglycoside + H2O <-> Cyanohydrin + D-Glucose in the cytosol. Cyanoglycoside glucohydrolase (EC 3.2.1.21), encoded by lua:D4A81_11510 or lua:D4A81_01975 or csr:Cspa_c48720 or cle:Clole_2594 or now:GBF35_11770 or lua:D4A81_01985 or lacy:A4V08_36015 or blg:BIL_19840.
- tRNA with a 3' cytidine + CTP <-> tRNA with a 3' CC + PPi + H+ in the cytosol. CTP:tRNA cytidylyltransferase (EC 2.7.7.72), encoded by lua:D4A81_03130.
- tRNA with a 3' CC + ATP <-> tRNA with a 3' CCA end + PPi + H+ in the cytosol. ATP:tRNA adenylyltransferase (EC 2.7.7.72), encoded by lua:D4A81_03130.
- (2Z,6Z,10Z,14Z,18Z,22Z,26Z,30Z,34E,38E)-3,7,11,15,19,23,27,31,35,39,43-undecamethyltetratetraconta-2,6,10,14,18,22,26,30,34,38,42-undecaen-1-yl phosphate + UDP-glucose <-> alpha-D-Glucopyranosyl-diphospho-ditrans,octacis-undecaprenol + UMP in the cytosol. UDP-glucose:ditrans,octacis-undecaprenyl-phosphate glucose phosphotransferase (EC 2.7.8.31), encoded by psu:Psesu_2996 or agv:OJF2_64560.
- H2O + NAD + UDP-glucose -> NADH + 4 H+ + UDPglucuronate in the cytosol. Udp Glucose Nad 6 Oxidoreductase, encoded by sst:SSUST3_0748.
- N-Acetyl-beta-D-galactosaminyl-(1->4)-beta-D- glucuronosylproteoglycan + UDPglucuronate <-> beta-D-Glucuronosyl-(1->3)-N-acetyl-beta-D-galactosaminyl-(1->4)- beta-D-glucuronosylproteoglycan + UDP in the cytosol. Alpha-D-Glucuronate:N-Acetyl-Beta-D-Galactosaminyl-(1->4)-Beta-D-Glucuronosyl-Proteoglycan 3-Beta-Glucuronosyltransferase (EC 2.4.1.226), encoded by cph:Cpha266_2341.
- 2-Propyn-1-al + H2O + NAD <-> Propynoate + NADH + 2 H+ in the cytosol. 2-Propyn-1-al:NAD+ oxidoreductase (EC 1.2.1.3), encoded by lua:D4A81_01870 or lua:D4A81_05130.
- 3alpha,7alpha-Dihydroxy-5beta-cholestan-26-al + H2O + NAD <-> 3alpha,7alpha-Dihydroxy-5beta-cholestanate + NADH + 2 H+ in the cytosol. 3alpha,7alpha-Dihydroxy-5beta-cholestan-26-al:NAD+ oxidoreductase (EC 1.2.1.3), encoded by lua:D4A81_01870 or lua:D4A81_05130.
- H2O + ATP + Selenomethionine <-> Se-Adenosylselenomethionine + Phosphate + PPi + H+ in the cytosol. Atp:L-Selenomethione S-Adenosyltransferase (EC 2.5.1.6), encoded by lua:D4A81_04200.
- 2-Inosose -> D-2,3-Diketo 4-deoxy-epi-inositol + H2O in the cytosol. R05659, encoded by lua:D4A81_10290.
- Aldoxime <-> R-CN + H2O in the cytosol. Acetaldehyde oxime hydro-lyase (EC 4.99.1.5), encoded by noh:G5V57_16060.
- NADH + H+ + Oxidized glutathione <-> NAD + 2 GSH in the cytosol. glutathione-disulfide reductase (EC 1.8.1.7), encoded by llm:llmg_2331.
- N-Acyl-L-homoserine lactone + H2O <-> N-Acyl-L-homoserine + H+ in the cytosol. N-acyl-L-homoserine-lactone lactonohydrolase (EC 3.1.1.81), encoded by lua:D4A81_10130.
- ATP + D-Fructose <-> ADP + H+ + D-fructose-6-phosphate in the cytosol. Fructokinase (EC 2.7.1.1, 2.7.1.4), encoded by lua:D4A81_03970 or cthm:CFE_0367.
- ADP + D-fructose-6-phosphate <-> AMP + 2 H+ + D-fructose-1,6-bisphosphate in the cytosol. ADP:D-fructose-6-phosphate 1-phosphotransferase (EC 2.7.1.146), encoded by lua:D4A81_12730.
- [Protein]-L-serine + UDP-N-acetylglucosamine <-> [Protein]-3-O-(N-acetyl-D-glucosaminyl)-L-serine + UDP in the cytosol. UDP-N-acetyl-D-glucosamine:protein-O-beta-N-acetyl-D-glucosaminyl transferase (EC 2.4.1.255), encoded by aba:Acid345_4728.
- Vitamin K + NADH + H+ <-> Reduced Vitamin K + NAD in the cytosol. NADH:(quinone-acceptor) oxidoreductase (EC 1.6.5.2), encoded by tye:THEYE_A0331.
- 3 H2O + 3 NADPH + Selenide <-> 3 NADP + 10 H+ + Selenite in the cytosol. Hydrogen selenide:NADP+ oxidoreductase (EC 1.8.1.2), no gene assigned.
- 2 K+ [extracellular] + 3 Na+ [extracellular] + H2O [extracellular] + ATP [cytosol] <-> ADP [cytosol] + Phosphate [cytosol] + H+ [cytosol] + 2 K+ [cytosol] + 3 Na+ [cytosol]. Sodium Pump (EC 3.6.3.9, 7.2.2.l), no gene assigned.
- 1,2-Diacyl-sn-glycerol ditetradecanoyl + UDP-glucose <-> Monoglucosyl-1,2 dimyristoylglycerol + UDP in the cytosol. myristoyl-UDP-glucosyltransferase (monoglucosyl), no gene assigned.
- UDP-glucose + Monoglucosyl-1,2 dimyristoylglycerol <-> UDP + Diglucosyl-1,2 dimyristoylglycerol in the cytosol. myristoyl-UDP-glucosyltransferase (diglucosyl), no gene assigned.
- ProtoporphyrinogenIX <-> 6 H+ + Protoporphyrin in the cytosol. protoporphyrinogen oxidase anaerobic, no gene assigned.
- 3 O2 + 6 H+ + ProtoporphyrinogenIX <-> 6 H2O + Protoporphyrin in the cytosol. Protoporphyrinogen oxidase (EC 1.3.3.4), no gene assigned.
- NADH-P-OR-NOP + O2 + 2 H+ + ABEE <-> p-Aminophenol + NAD(P)+ + H2O + CO2 in the cytosol. 4-Aminobenzoate Hydroxylase (EC 1.14.13.27), no gene assigned.
- 2 O2 + 2 NO + NADH-P-OR-NOP <-> 2 Nitrate + H+ + NAD(P)+ in the cytosol. Nitric Oxide,Nad(P)H:Oxygen Oxidoreductase (EC 1.14.12.17), no gene assigned.
- 3 Nitrite <-> H2O + H+ + Nitrate + 2 NO in the cytosol. Nitrite:Nitrite Oxidoreductase (EC 1.7.6.1), no gene assigned.
- N-Acetyl-beta-D-mannosaminyl-1,4-N-acetyl-D- glucosaminyldiphosphoundecaprenol + CDPglycerol -> CMP + Teichoic acid in the cytosol. Teichoic acid biosynthesis, no gene assigned.
- 0.05 Teichoic acid + 1.5 generic peptidoglycan (mass) -> Cell Wall polymer in the cytosol. Gram positive cell wall biosynthesis, no gene assigned.
- H2O + ATP + CO2 + Dimethylacryloyl-CoA -> 3-Methylglutaconyl-CoA + ADP + Phosphate + 2 H+ in the cytosol. rxn11036, no gene assigned.
- NAD + H+ + Fenchyl alcohol <-> NADH + (S)-(-)-Citronellal in the cytosol. alcohol dehydrogenase [NAD(P)+] (EC 1.1.1.71), no gene assigned.
- (S)-(-)-Citronellal + H2O + NAD <-> NADH + Decanoate in the cytosol. Aldehyde Dehydrogenase [Nad(P)+] (EC 1.2.1.5), no gene assigned.
- dATP + 0.5 dCTP + TTP + 0.5 dGTP + 4 ATP + H2O -> DNA replication + 4 ADP + 4 Phosphate + PPi in the cytosol. DNA replication, no gene assigned.
- Undecaprenyl-diphospho-N-acetylmuramoyl-(N-acetylglucosamine)-L-alanyl-gamma-D-glutamyl-L-lysyl-D-alanyl-D-alanine + Undecaprenyl-diphospho-N-acetylmuramoyl--N-acetylglucosamine-L-ala-D-glu-meso-2-6-diaminopimeloyl-D-ala-D-ala + 4 ATP + H2O -> generic peptidoglycan (mass) + Bactoprenyl diphosphate + 0.5 D-Alanine + 4 ADP + 4 Phosphate in the cytosol. Peptidoglycan synthesis, no gene assigned.
- 1,2-Diacyl-sn-glycerol dihexadecanoyl + ATP <-> ADP + 1,2-dihexadecanoyl-sn-glycerol 3-phosphate in the cytosol. diacylglycerol kinase (n-C16:0) (EC 2.7.1.107), no gene assigned.
- CDP-1,2-dihexadecanoylglycerol + H2O <-> CMP + H+ + 1,2-dihexadecanoyl-sn-glycerol 3-phosphate in the cytosol. CDP-Diacylglycerol pyrophostatase (n-C16:0) (EC 3.6.1.26), no gene assigned.
- 0.5 CTP + 0.5 UTP + 2 ATP + 0.5 GTP + H2O -> RNA transcription + 2 ADP + 2 Phosphate + PPi in the cytosol. RNA transcription, no gene assigned.
- UDP-glucose + 1,2-Diacyl-sn-glycerol dihexadecanoyl <-> UDP + Monoglucosyl-1,2 dipalmitoylglycerol in the cytosol. palmitoyl-UDP-glucosyltransferase (monoglucosyl), no gene assigned.
- Monoglucosyl-1,2 dipalmitoylglycerol + UDP-glucose <-> Diglucosyl-1,2 dipalmitoylglycerol + UDP in the cytosol. palmitoyl-UDP-glucosyltransferase (diglucosyl), no gene assigned.
- UTP + Mevalonic acid <-> UDP + H+ + 5-phosphomevalonate in the cytosol. mevalonate kinase (utp), no gene assigned.